Pathway: Integrated stress response (ISR) signaling pathway - Cyclobacterium xiamenense
KEGG pathway cxi04156
Organism: Cyclobacterium xiamenense (Prokaryotes > Bacteria > Bacteroidota > Cyclobacterium)
Projected from a reference pathway through KEGG orthologs, so not all of it need apply to this organism.
Only part of this genome's gene assignments is listed here.
Class: Cellular Processes > Cell growth and death

[Genes]
  dnaK (ABWH99_21250): molecular chaperone DnaK [K04043]
  groL (ABWH99_19790): chaperonin GroEL [K04077; EC 5.6.1.7]
  htpG (ABWH99_04930): molecular chaperone HtpG [K04079]
